Glycerolipid metabolism in Serratia sp. AS12
Subsystem of Path2Models BMID000000141350, a genome-scale metabolic model of Serratia sp. AS12. It holds 15 reactions and 26 genes.
The model assigns no subsystems; reactions are grouped by the KEGG pathway of their KEGG reaction, so a group may be only a fragment of its pathway. Arrows are two-way because the pipeline did not curate directions.

- H(+) + 3-phospho-D-glycerate + ADP <=> D-glycerate + ATP in the intracellular. ATP:(R)-glycerate 3-phosphotransferase (EC 2.7.1.31), encoded by SerAS12_1070 or MetaCyc_GH4I_1111_MONOMER.
- H2O + D-glyceraldehyde + NAD(+) <=> 2 H(+) + NADH(2-) + D-glycerate in the intracellular. D-Glyceraldehyde:NAD+ oxidoreductase (EC 1.2.1.3), encoded by MetaCyc_GH4I_3210_MONOMER.
- H(+) + NADH(2-) + glycerone <=> NAD(+) + alditol in the intracellular. glycerol:NAD+ 2-oxidoreductase (EC 1.1.1.1, 1.1.1.14, 1.1.1.287, 1.1.1.6, 1.1.99.22), encoded by SerAS12_4389 or MetaCyc_GH4I_2400_MONOMER or MetaCyc_GH4I_4484_MONOMER.
- H(+) + sn-glycerol 3-phosphate(2-) + ADP <=> ATP + alditol in the intracellular. ATP:glycerol 3-phosphotransferase (EC 2.7.1.30), encoded by SerAS12_4895 or MetaCyc_GH4I_5005_MONOMER.
- H(+) + glycerone + NADPH <=> NADP(+) + alditol in the intracellular. glycerol:NADP+ 2-oxidoreductase (glycerone-forming) (EC 1.1.1.-, 1.1.1.156), encoded by SerAS12_4389.
- H2O + sn-glycerol 3-phosphate(2-) <=> alditol + phosphate in the intracellular. sn-glycerol-3-phosphate phosphohydrolase (EC 3.1.3.21), encoded by SerAS12_4895.
- H2O + a monoacylglycerol <=> H(+) + fatty acid anion + alditol in the intracellular. 1-acylglycerol acylhydrolase (EC 3.1.1.23, 3.1.1.79), no gene assigned.
- H2O + a triacylglycerol <=> H(+) + 1,2-diacyl-sn-glycerol + fatty acid anion in the intracellular. triacylglycerol acylhydrolase (EC 3.1.1.3, 3.1.1.34, 3.1.1.79), encoded by MetaCyc_GH4I_25_MONOMER or MetaCyc_GH4I_2215_MONOMER.
- Diglucosyl-diacylglycerol + sn-glycerol 3-phosphate(2-) <=> Glycerophosphoglycoglycerolipid + 1,2-diacyl-sn-glycerol in the intracellular. Phosphatidylglycerol:membrane-derived-oligosaccharide-D-glucose glycerophosphotransferase (EC 2.7.8.20), encoded by SerAS12_3215.
- H(+) + a 1,2-diacylglycerol-3-phosphate + ADP <=> ATP + 1,2-diacyl-sn-glycerol in the intracellular. ATP:1,2-diacylglycerol 3-phosphotransferase (EC 2.7.1.107), encoded by SerAS12_4566 or MetaCyc_GH4I_4663_MONOMER.
- 1,2-diacyl-sn-glycerol + phosphate <=> a 1,2-diacylglycerol-3-phosphate + H2O in the intracellular. 1,2-diacyl-sn-glycerol 3-phosphate phosphohydrolase (EC 3.1.3.4, 3.1.3.81), encoded by SerAS12_4566.
- a 1,2-diacylglycerol-3-phosphate + CoA <=> 1-acyl-sn-glycerol 3-phosphate + acyl-CoA in the intracellular. acyl-CoA:1-acyl-sn-glycerol-3-phosphate 2-O-acyltransferase (EC 2.3.1.51), encoded by SerAS12_4374 or MetaCyc_GH4I_4469_MONOMER.
- CoA + 1-acyl-sn-glycerol 3-phosphate <=> acyl-CoA + sn-glycerol 3-phosphate(2-) in the intracellular. acyl-CoA:sn-glycerol-3-phosphate 1-O-acyltransferase (EC 2.3.1.15), encoded by SerAS12_1848 or SerAS12_4405 or SerAS12_4567 or MetaCyc_GH4I_4500_MONOMER or MetaCyc_GH4I_4664_MONOMER.
- H(+) + ADP + glycerone phosphate <=> ATP + glycerone in the intracellular. ATP:glycerone phosphotransferase (EC 2.7.1.29), encoded by SerAS12_4387 or SerAS12_4388 or MetaCyc_GH4I_4482_MONOMER or MetaCyc_GH4I_4483_MONOMER.
- 3-[alpha-D-galactosyl-(1->6)-beta-D-galactosyl]-1,2-diacyl-sn-glycerol + H2O <=> D-galactopyranose + 1,2-diacyl-3-beta-D-galactosyl-sn-glycerol in the intracellular. Digalactosyl-diacylglycerol galactohydrolase (EC 3.2.1.22), encoded by SerAS12_2518 or SerAS12_3178.